Organism: Sphingomonas panacis. Proteins placed by automatic annotation (unreviewed entries).

Member: methylisocitrate lyase (EC 4.1.3.30). Genes: AWL63_20175 (A0A1B3ZES0)
  (2S,3R)-3-hydroxybutane-1,2,3-tricarboxylate = pyruvate + succinate [RHEA:16809]

Pathway: propanoate degradation (organic acid metabolism) in Sphingomonas panacis.
